Organism: Mus musculus (translated from human by orthology)

Regulation collected from pathway and interaction resources:
- Csnk2a1 (Casein kinase II subunit alpha) acts on [this gene product] [HPRD, PhosphoPoint, PhosphoSite, SIGNOR, iPTMnet; PMID 3128543, 2874131]
- Csnk2a2 (Casein kinase II subunit alpha') acts on [this gene product] [HPRD, PhosphoPoint, SIGNOR, iPTMnet; PMID 2874131, 3128543]
- Grk2 (G protein-coupled receptor kinase 2) acts on [this gene product] [PhosphoSite, SIGNOR, iPTMnet; PMID 22704991]
- Signalling regulators without a cited paper, each inhibits [this gene product]: Arf1, Arfgap1, Gga3 [Wang]
- Signalling regulators without a cited paper, each activates [this gene product]: Asap1, Git1, Git2, Ykt6 [Wang]
- Phosphorylation at Ser11 by Csnk2a2 [HPRD, KEA, SIGNOR; PMID 2874131, 3128543]; Csnk2a1 [HPRD, KEA, SIGNOR; PMID 2874131, 3128543]
- Phosphorylation at Ser13 by Csnk2a2 [HPRD, KEA, SIGNOR; PMID 2874131, 3128543]; Csnk2a1 [HPRD, KEA, SIGNOR; PMID 2874131, 3128543]
- Phosphorylation at Ser205 by Grk2 [PhosphoSite, SIGNOR; PMID 22704991]
- Binding partners, no direction known: Hip1 [HINT, HPRD, SPIKE; PMID 15533941, 18790740, 1189126, 15533940]; Hip1r [HINT, HPRD; PMID 15533941, 26496610, 31672988, 11889126, 1189126, 15533940]; Pqbp1 [HPRD, SPIKE; PMID 16169070, 16713569]

Target: Cltb
Identifier: Q6IRU5
Protein name: Clathrin light chain B